Protein modification > phosphorylation > protein aspartate phosphatase superfamily > FCP phosphatase families > subcluster H/CPL1-2 phosphatase
Brachypodium distachyon, MapMan bin assignment (PLAZA 5.0)

Identifier: 18.4.26.1.5
Parent bin: Protein modification > phosphorylation > protein aspartate phosphatase superfamily > FCP phosphatase families

Genes assigned to this bin (3):
- LOC100827987 (RNA polymerase II C-terminal domain phosphatase-like 1)
- LOC100832517 (RNA polymerase II C-terminal domain phosphatase-like 1)
- LOC100834480 (RNA polymerase II C-terminal domain phosphatase-like 2)
